Biosynthesis of unsaturated fatty acids - Williamsia herbipolensis
KEGG pathway whr01040
Organism: Williamsia herbipolensis (Prokaryotes > Bacteria > Actinomycetota > Williamsia)
Derived from the reference map by orthology, which does not show that the pathway is active here.
Class: Metabolism > Lipid metabolism

[Reactions]
* (6Z,9Z,12Z,15Z,18Z,21Z)-Tetracosahexaenoyl-CoA => (2E,6Z,9Z,12Z,15Z,18Z,21Z)-Tetracosaheptaenoyl-CoA. (6Z,9Z,12Z,15Z,18Z,21Z)-Tetracosahexaenoyl-CoA + Oxygen <=> (2E,6Z,9Z,12Z,15Z,18Z,21Z)-Tetracosaheptaenoyl-CoA + Hydrogen peroxide (R07934, EC 1.3.3.6). Catalysed by acyl-CoA oxidase: OG579_08810.
* (6Z,9Z,12Z,15Z,18Z)-Tetracosapentaenoyl-CoA => (2E,6Z,9Z,12Z,15Z,18Z)-Tetracosahexaenoyl-CoA. (6Z,9Z,12Z,15Z,18Z)-Tetracosapentaenoyl-CoA + Oxygen <=> (2E,6Z,9Z,12Z,15Z,18Z)-Tetracosahexaenoyl-CoA + Hydrogen peroxide (R07950, EC 1.3.3.6). Catalysed by acyl-CoA oxidase: OG579_08810.
* Palmitoyl-CoA => Hexadecanoic acid. Palmitoyl-CoA + H2O <=> CoA + Hexadecanoic acid (R01274, EC 3.1.2.20). Catalysed by acyl-CoA thioesterase II: OG579_01625, OG579_03935.
* Octadecanoyl-[acyl-carrier protein] => Oleoyl-[acyl-carrier protein]. Octadecanoyl-[acyl-carrier protein] + 2 Reduced ferredoxin + Oxygen + 2 H+ <=> Oleoyl-[acyl-carrier protein] + 2 Oxidized ferredoxin + 2 H2O (R03370, EC 1.14.19.2). Catalysed by acyl-[acyl-carrier protein] desaturase: OG579_18010, OG579_20800.
* Links Stearoyl-CoA and Oleoyl-CoA. Stearoyl-CoA + NADPH + H+ + Oxygen <=> Oleoyl-CoA + NADP+ + 2 H2O (R12048, EC 1.14.19.-). Catalysed by NADPH-dependent stearoyl-CoA 9-desaturase: OG579_20545, OG579_06925, OG579_06930, OG579_14455; stearoyl-CoA 9-desaturase NADPH oxidoreductase: OG579_20550, OG579_02590, OG579_14450.
